Cofactor and Prosthetic Group Biosynthesis in Ruania albidiflava DSM 18029
Subsystem of EMBL GEMs Ruania albidiflava DSM 18029, a genome-scale metabolic model of Ruania albidiflava DSM 18029. It holds 80 reactions and 72 genes.
The model file names no subsystems; reactions are grouped by the subsystem or pathway that their identifiers have in BiGG, VMH, KEGG or MetaCyc, so a group may be only a fragment of its pathway.

- Apoprotein + CoA → Acyl carrier protein + H+ + Adenosine 3',5'-bisphosphate in the cytosol. Acyl-carrier protein synthase (EC 2.7.8.7), encoded by WP_022917761.1.
- Chorismate + L-Glutamine → 4-amino-4-deoxychorismate + L-Glutamate in the cytosol. 4-amino-4-deoxychorismate synthase (EC 2.6.1.85), encoded by WP_022917355.1 and WP_084480456.1.
- 4-amino-4-deoxychorismate → 4-Aminobenzoate + H+ + Pyruvate in the cytosol. 4-aminobenzoate synthase (EC 4.1.3.38), encoded by WP_022916244.1 or WP_040652553.1.
- ATP + Dihydropteroate + L-Glutamate → ADP + 7,8-Dihydrofolate + H+ + Phosphate in the cytosol. Dihydrofolate synthase (EC 6.3.2.17), encoded by WP_022916807.1.
- 7,8-Dihydrofolate + H+ + NADPH ⇌ NADP+ + 5,6,7,8-Tetrahydrofolate in the cytosol. Dihydrofolate reductase (EC 1.5.1.3), encoded by WP_022917563.1.
- ATP + L-Glutamate + TRNA (Glu) → AMP + L-Glutamyl-tRNA(Glu) + Diphosphate in the cytosol. Glutamyl-tRNA synthetase (EC 6.1.1.24), no gene assigned.
- L-Glutamyl-tRNA(Glu) + H+ + NADPH → L-Glutamate 1-semialdehyde + NADP+ + TRNA (Glu) in the cytosol. Glutamyl-tRNA reductase (EC 1.2.1.70), encoded by WP_027286821.1.
- L-Glutamate 1-semialdehyde ⇌ 5-Amino-4-oxopentanoate in the cytosol. Glutamate-1-semialdehyde aminotransferase (EC 5.4.3.8), encoded by WP_022918656.1 or WP_022919087.1.
- 2 5-Amino-4-oxopentanoate → H+ + 2 H2O + Porphobilinogen in the cytosol. Porphobilinogen synthase (EC 4.2.1.24), encoded by WP_022918657.1.
- H2O + 4 Porphobilinogen → Hydroxymethylbilane + 4 Ammonium in the cytosol. Hydroxymethylbilane synthase (EC 4.3.1.8), encoded by WP_027286816.1.
- Hydroxymethylbilane → H2O + Uroporphyrinogen III in the cytosol. Uroporphyrinogen-III synthase (EC 4.2.1.75), encoded by WP_022918658.1.
- 4 H+ + Uroporphyrinogen III → 4 CO2 + Coproporphyrinogen III in the cytosol. Uroporphyrinogen decarboxylase (uroporphyrinogen III) (EC 4.1.1.37), encoded by WP_022918664.1.
- Coproporphyrinogen III + 2 H+ + O2 → 2 CO2 + 2 H2O + Protoporphyrinogen IX in the cytosol. Coproporphyrinogen oxidase (O2 required) (EC 1.3.3.3), encoded by WP_022918086.1.
- 1.5 O2 + Protoporphyrinogen IX → 3 H2O + Protoporphyrin in the cytosol. Protoporphyrinogen oxidase (aerobic) (EC 1.3.3.4), encoded by WP_022918663.1 or WP_084481037.1.
- Fe2+ + Protoporphyrin → 2 H+ + Protoheme in the cytosol. Ferrochelatase (EC 4.99.1.1), encoded by WP_022918660.1.
- Farnesyl diphosphate + H2O + Protoheme → Heme O + Diphosphate in the cytosol. Heme O synthase (EC 2.5.1.-), encoded by WP_022917321.1.
- L-Glutamate + 2-Oxo-3-hydroxy-4-phosphobutanoate ⇌ 2-Oxoglutarate + O-Phospho-4-hydroxy-L-threonine in the cytosol. O-Phospho-4-hydroxy-L-threonine:2-oxoglutarate aminotransferase (EC 2.6.1.52), encoded by WP_022919711.1.
- 2-Oxoglutarate + H+ + Thiamine diphosphate → CO2 + Succinate semialdehyde-thiamin diphosphate anion in the cytosol. 2-oxoglutarate decarboxylase (EC 4.1.1.71), encoded by WP_022917188.1.
- Isochorismate + Succinate semialdehyde-thiamin diphosphate anion → 2-Succinyl-6-hydroxy-2,4-cyclohexadiene-1-carboxylate + Pyruvate + Thiamine diphosphate in the cytosol. 2-succinyl-6-hydroxy-2,4-cyclohexadiene 1-carboxylate synthase, encoded by WP_022917188.1.
- 2-Succinyl-6-hydroxy-2,4-cyclohexadiene-1-carboxylate → H2O + O-Succinylbenzoate in the cytosol. O-succinylbenzoate-CoA synthase (EC 4.2.1.113), encoded by WP_022917187.1.
- ATP + CoA + O-Succinylbenzoate → AMP + Diphosphate + O-Succinylbenzoyl-CoA in the cytosol. O-succinylbenzoate-CoA ligase (EC 6.2.1.26), encoded by WP_022917162.1.
- O-Succinylbenzoyl-CoA → CoA + 1,4-Dihydroxy-2-naphthoate in the cytosol. Naphthoate synthase (EC 4.1.3.36), encoded by WP_027286478.1.
- 1,4-Dihydroxy-2-naphthoate + All-trans-Octaprenyl diphosphate → 2-Demethylmenaquinone 8 + CO2 + H+ + Diphosphate in the cytosol. 1,4-dihydroxy-2-naphthoate octaprenyltransferase, encoded by WP_027286473.1.
- H2O + Thiamine diphosphate → H+ + Phosphate + Thiamin monophosphate in the cytosol. Thiamin pyrophosphatase (EC 3.6.1.15), encoded by WP_022919140.1.
- ATP + Thiamin monophosphate → ADP + Thiamine diphosphate in the cytosol. Thiamine-phosphate kinase (EC 2.7.4.16), encoded by WP_022918620.1.
- 2 H2O + Thiamine diphosphate → H+ + 2 Phosphate + Thiamin in the cytosol. Acidphosphatase (EC 3.1.3.2), no gene assigned.
- H2O + O-Phospho-4-hydroxy-L-threonine → 4-Hydroxy-L-threonine + Phosphate in the cytosol. 4-Hydroxy-L-threonine synthase (EC 4.2.3.1), encoded by WP_022918231.1.
- 4-Hydroxy-L-threonine + ATP → ADP + H+ + O-Phospho-4-hydroxy-L-threonine in the cytosol. 4-Hydroxy-L-threonine kinase (EC 2.7.1), no gene assigned.
- L-Aspartate + H+ → Beta-Alanine + CO2 in the cytosol. Aspartate 1-decarboxylase (EC 4.1.1.15), encoded by WP_022918429.1.
- Beta-Alanine + ATP + (R)-Pantoate → AMP + H+ + (R)-Pantothenate + Diphosphate in the cytosol. Pantothenate synthase (EC 6.3.2.1), no gene assigned.
- ATP + (R)-Pantothenate → D-4'-Phosphopantothenate + ADP + H+ in the cytosol. Pantothenate kinase (EC 2.7.1.33), encoded by WP_022917763.1.
- D-4'-Phosphopantothenate + CTP + L-Cysteine → N-((R)-4-Phosphopantothenoyl)-L-cysteine + CMP + H+ + Diphosphate in the cytosol. Phosphopantothenate-cysteine ligase (EC 6.3.2.5), encoded by WP_022916266.1.
- N-((R)-4-Phosphopantothenoyl)-L-cysteine + H+ → CO2 + Pantetheine 4'-phosphate in the cytosol. Phosphopantothenoylcysteine decarboxylase (EC 4.1.1.36), encoded by WP_022916266.1.
- ATP + H+ + Pantetheine 4'-phosphate → Dephospho-CoA + Diphosphate in the cytosol. Pantetheine-phosphate adenylyltransferase (EC 2.7.7.3), encoded by WP_022918609.1.
- ATP + Dephospho-CoA → ADP + CoA + H+ in the cytosol. Dephospho-CoA kinase (EC 2.7.1.24), encoded by WP_022916436.1.
- L-Aspartate + Ubiquinone-8 → H+ + Iminoaspartate + Ubiquinol-8 in the cytosol. L-aspartate oxidase, encoded by WP_022916585.1.
- Dihydroxyacetone phosphate + Iminoaspartate → 2 H2O + Phosphate + Quinolinate in the cytosol. Quinolinate synthase (EC 2.5.1.72), encoded by WP_022916586.1.
- 2 H+ + 5-Phospho-alpha-D-ribose 1-diphosphate + Quinolinate → CO2 + Nicotinate D-ribonucleotide + Diphosphate in the cytosol. Nicotinate-nucleotide diphosphorylase (carboxylating) (EC 2.4.2.19), encoded by WP_022916584.1.
- L-Aspartate + Menaquinone 8 → H+ + Iminoaspartate + Menaquinol 8 in the cytosol. L-aspartate oxidase, encoded by WP_022916585.1.
- L-Aspartate + Fumarate → H+ + Iminoaspartate + Succinate in the cytosol. L-aspartate oxidase (EC 1.5.99), encoded by WP_022916585.1.
- L-Aspartate + O2 → H+ + Hydrogen peroxide + Iminoaspartate in the cytosol. L-aspartate oxidase (EC 1.4.3.16), encoded by WP_022916585.1.
- D-Ribulose 5-phosphate → 3,4-dihydroxy-2-butanone 4-phosphate + Formate + H+ in the cytosol. 3,4-Dihydroxy-2-butanone-4-phosphate synthase (EC 4.1.99.12), encoded by WP_022918857.1.
- 4-(1-D-Ribitylamino)-5-aminouracil + 3,4-dihydroxy-2-butanone 4-phosphate → 6,7-Dimethyl-8-(1-D-ribityl)lumazine + 2 H2O + Phosphate in the cytosol. Riboflavin synthase (EC 2.5.1.78), encoded by WP_022918643.1 and WP_022918856.1.
- 2 6,7-Dimethyl-8-(1-D-ribityl)lumazine → 4-(1-D-Ribitylamino)-5-aminouracil + Riboflavin in the cytosol. Riboflavin synthase (EC 2.5.1.9), encoded by WP_022918643.1 and WP_022918856.1.
- ATP + Riboflavin → ADP + FMN + H+ in the cytosol. Riboflavin kinase (EC 2.7.1.26), encoded by WP_022916877.1 or WP_084480493.1.
- ATP + FMN + H+ → FAD + Diphosphate in the cytosol. FMN adenylyltransferase (EC 2.7.7.2), encoded by WP_022916877.1.
- FMN + H+ + NADH → Reduced FMN + NAD+ in the cytosol. FMN reductase (EC 1.5.1.42), encoded by WP_022917986.1 or WP_022918071.1.
- FMN + H+ + NADPH → Reduced FMN + NADP+ in the cytosol. FMN reductase (EC 1.5.1.39), encoded by WP_022917986.1 or WP_022918071.1.
- D-Erythrose 4-phosphate + H2O + NAD+ ⇌ 4-Phospho-D-erythronate + 2 H+ + NADH in the cytosol. Erythrose 4-phosphate dehydrogenase (EC 1.2.1.72), no gene assigned.
- 4-Phospho-D-erythronate + NAD+ ⇌ H+ + NADH + 2-Oxo-3-hydroxy-4-phosphobutanoate in the cytosol. Erythronate 4-phosphate (4per) dehydrogenase (EC 1.1.1.290), no gene assigned.
- FAD + H+ + NADH → FADH2 + NAD+ in the cytosol. FAD reductase (EC 1.5.1.45), encoded by WP_022918572.1.
- ATP + GDP → AMP + H+ + Guanosine 3',5'-bis(diphosphate) in the cytosol. GDP diphosphokinase (EC 2.7.6.5), no gene assigned.
- H2O + Guanosine 3',5'-bis(diphosphate) → GDP + Diphosphate in the cytosol. Guanosine-3',5'-bis(diphosphate) 3'-diphosphatase (EC 3.1.7.2), encoded by WP_051154956.1.
- Oxidized glutathione + H+ + NADPH ⇌ 2 Reduced glutathione + NADP+ in the cytosol. Glutathione oxidoreductase (EC 1.8.1.7), encoded by WP_022917581.1 or WP_022919731.1.
- GTP + H2O → 2-Amino-4-hydroxy-6-(erythro-1,2,3-trihydroxypropyl)dihydropteridine triphosphate + Formate + H+ in the cytosol. GTP cyclohydrolase I (EC 3.5.4.16), encoded by WP_027286767.1.
- 2-Amino-4-hydroxy-6-(erythro-1,2,3-trihydroxypropyl)dihydropteridine triphosphate + H2O → Dihydroneopterin monophosphate + H+ + Diphosphate in the cytosol. Dihydroneopterin triphosphate pyrophosphatase (EC 3.6.1.67), encoded by WP_022916218.1 or WP_022917834.1 or WP_022917843.1 or WP_022918351.1 or WP_022918866.1 or WP_022919140.1.
- Dihydroneopterin monophosphate + H2O → Dihydroneopterin + Phosphate in the cytosol. Dihydroneopterin monophosphate dephosphorylase (EC 3.6.1.-), encoded by WP_022917834.1 or WP_022918866.1 or WP_022919441.1.
- GTP + 3 H2O → 2,5-Diamino-6-(ribosylamino)-4-(3H)-pyrimidinone 5'-phosphate + Formate + 2 H+ + Diphosphate in the cytosol. GTP cyclohydrolase II (25drapp) (EC 3.5.4.25), encoded by WP_022918857.1.
- 2,5-Diamino-6-(ribosylamino)-4-(3H)-pyrimidinone 5'-phosphate + H+ + H2O → 5-Amino-6-(5'-phosphoribosylamino)uracil + Ammonium in the cytosol. Diaminohydroxyphosphoribosylaminopryrimidine deaminase (25drapp) (EC 3.5.4.26), encoded by WP_084481246.1.
- 5-Amino-6-(5'-phosphoribosylamino)uracil + H+ + NADPH → 5-Amino-6-(5'-phosphoribitylamino)uracil + NADP+ in the cytosol. 5-amino-6-(5-phosphoribosylamino)uracil reductase (EC 1.1.1.193), encoded by WP_027286899.1 or WP_084481246.1.
- 5-Amino-6-(5'-phosphoribitylamino)uracil + H2O → 4-(1-D-Ribitylamino)-5-aminouracil + Phosphate in the cytosol. Pyrimidine phosphatase (EC 3.1.3.-), no gene assigned.
- ATP + GTP → AMP + Guanosine 3'-diphosphate 5'-triphosphate + H+ in the cytosol. GTP diphosphokinase (EC 2.7.6.5), encoded by WP_022916228.1.
- Guanosine 3'-diphosphate 5'-triphosphate + H2O → GTP + Diphosphate in the cytosol. Guanosine 3'-diphosphate 5'-triphosphate 3'-diphosphatase (EC 3.1.7.2), encoded by WP_051154956.1.
- 4-Methyl-5-(2-hydroxyethyl)-thiazole + ATP → 4-Methyl-5-(2-phosphoethyl)-thiazole + ADP + H+ in the cytosol. Hydroxyethylthiazole kinase (EC 2.7.1.50), encoded by WP_022918572.1.
- 2-Methyl-4-amino-5-hydroxymethylpyrimidine diphosphate + 4-Methyl-5-(2-phosphoethyl)-thiazole + H+ → Diphosphate + Thiamin monophosphate in the cytosol. Thiamine-phosphate diphosphorylase (EC 2.5.1.3), encoded by WP_022918571.1.
- 4-Amino-5-hydroxymethyl-2-methylpyrimidine + ATP → 4-Amino-2-methyl-5-phosphomethylpyrimidine + ADP + H+ in the cytosol. Hydroxymethylpyrimidine kinase (ATP) (EC 2.7.1.49), encoded by WP_022918568.1 or WP_022918571.1 or WP_022919645.1.
- 4-Amino-2-methyl-5-phosphomethylpyrimidine + ATP → 2-Methyl-4-amino-5-hydroxymethylpyrimidine diphosphate + ADP in the cytosol. Phosphomethylpyrimidine kinase (EC 2.7.4.7), encoded by WP_022918568.1 or WP_022918571.1 or WP_022919645.1.
- 2-Methyl-4-amino-5-hydroxymethylpyrimidine diphosphate + H2O → 4-Amino-2-methyl-5-phosphomethylpyrimidine + H+ + Phosphate in the cytosol. 2-Methyl-4-amino-5-hydroxymethylpyrimidine diphosphatase, encoded by WP_022919140.1.
- Chorismate ⇌ Isochorismate in the cytosol. Isochorismate synthase (EC 5.4.4.2), encoded by WP_022917189.1.
- Isopentenyl diphosphate ⇌ Dimethylallyl diphosphate in the cytosol. Isopentenyl-diphosphate D-isomerase (EC 5.3.3.2), encoded by WP_022917324.1.
- Dimethylallyl diphosphate + Isopentenyl diphosphate → Geranyl diphosphate + Diphosphate in the cytosol. Dimethylallyltranstransferase (EC 2.5.1.1), encoded by WP_022916149.1 or WP_022917206.1.
- Geranyl diphosphate + Isopentenyl diphosphate → Farnesyl diphosphate + Diphosphate in the cytosol. Geranyltranstransferase (EC 2.5.1.10), encoded by WP_022916149.1 or WP_022917206.1 or WP_022918547.1.
- Farnesyl diphosphate + 5 Isopentenyl diphosphate → All-trans-Octaprenyl diphosphate + 5 Diphosphate in the cytosol. Octaprenyl pyrophosphate synthase (EC 2.5.1.90), encoded by WP_022917206.1.
- 3-Methyl-2-oxobutanoate + H2O + 5,10-Methylenetetrahydrofolate → 2-Dehydropantoate + 5,6,7,8-Tetrahydrofolate in the cytosol. 3-methyl-2-oxobutanoate hydroxymethyltransferase (EC 2.1.2.11), encoded by WP_022918775.1.
- 2-Dehydropantoate + H+ + NADPH → NADP+ + (R)-Pantoate in the cytosol. 2-dehydropantoate 2-reductase (EC 1.1.1.169), encoded by WP_022919372.1.
- H2O + NAD+ → AMP + 2 H+ + NMN in the cytosol. NAD diphosphatase (EC 3.6.1.9), encoded by WP_022919594.1 or WP_027286613.1.
- H2O + NMN → Ammonium + Nicotinate D-ribonucleotide in the cytosol. Nicotinamide-nucleotide amidase (EC 3.5.1.42), no gene assigned.
- ATP + NAD+ → ADP + H+ + NADP+ in the cytosol. NAD kinase (EC 2.7.1.23), encoded by WP_022916563.1.
- H2O + Nicotinamide → Nicotinate + Ammonium in the cytosol. Nicotinamidase (EC 3.5.1.19), encoded by WP_022919037.1.
- ATP + N Ribosylnicotinamide C11H15N2O5 → ADP + H+ + NMN in the cytosol. Ribosylnicotinamide kinase (EC 2.7.1.22), encoded by WP_022918746.1.